Nucleotide excision repair - Pseudomonas qingdaonensis
KEGG pathway pqi03420
Organism: Pseudomonas qingdaonensis (Prokaryotes > Bacteria > other Gammaproteobacteria > Pseudomonas)
The steps and any description are KEGG's general ones. This genome's genes are matched to them by orthology.
Only part of this genome's gene assignments is listed here.
Class: Genetic Information Processing > Replication and repair

[Genes]
- ligB (KH389_02085): NAD-dependent DNA ligase LigB [K01972; EC 6.5.1.2]
- ligA (KH389_08855): NAD-dependent DNA ligase LigA [K01972; EC 6.5.1.2]
- polA (KH389_00365): DNA polymerase I [K02335; EC 2.7.7.7]
- KH389_26205: ATP-dependent helicase [K03657; EC 5.6.2.4]
- uvrD (KH389_26895): DNA helicase II [K03657; EC 5.6.2.4]
- KH389_16895: excinuclease ABC subunit UvrA [K03701]
- uvrA (KH389_24150): excinuclease ABC subunit UvrA [K03701]
- uvrB (KH389_19235): excinuclease ABC subunit B [K03702]
- uvrC (KH389_10490): excinuclease ABC subunit UvrC [K03703]
- mfd (KH389_18495): transcription-repair coupling factor [K03723; EC 5.6.2.4]
- KH389_11665: ATP-dependent DNA helicase [K10844; EC 5.6.2.3]
